Organism: Nocardia transvalensis. Proteins placed by automatic annotation (unreviewed entries).

Sub-pathway: XMP from IMP
Step 1 of 1: IMP dehydrogenase (EC 1.1.1.205). Genes: guaB (BJY24_003581, A0A7W9PFM4)
  IMP + NAD(+) + H2O = XMP + NADH + H(+) [RHEA:11708]

Pathway: XMP biosynthesis via de novo pathway (purine metabolism) in Nocardia transvalensis.
